2-deoxy-D-ribose 1-phosphate degradation in Imshaugia aleurites

Class: Carbohydrate degradation. Proteins placed by automatic annotation (unreviewed entries).

Other members. Genes: IMSHALPRED_009112 (A0A8H3FYK5)
